# Photosynthesis > photophosphorylation > photosystem I > PS-I complex > component PsaF

Organism: Coffea canephora
Source: MapMan bin assignment (PLAZA 5.0)

Genes assigned to this bin (1):
- Cc09_g06610

Identifier: 1.1.4.2.6
Parent bin: Photosynthesis > photophosphorylation > photosystem I > PS-I complex
